Protein ubiquitination in Colletotrichum shisoi

Class: Protein modification. Proteins placed by automatic annotation (unreviewed entries).

Other members. Genes: CSHISOI_07208 (A0A5Q4BMP2), Rbx1 (CSHISOI_07234, A0A5Q4BNN3), RSP5-2 (CSHISOI_06237, A0A5Q4BR25), BRE1 (CSHISOI_05495, A0A5Q4BTT4), CSHISOI_04734 (A0A5Q4BUK7), CSHISOI_05376 (A0A5Q4BUS5), Ufd2 (CSHISOI_05078, A0A5Q4BVB6), Scon-3 (CSHISOI_02643, A0A5Q4BYX7), UBA1 (CSHISOI_03784, A0A5Q4BZJ3), Uvs-2 (CSHISOI_02821, A0A5Q4BZY6), Prp19 (CSHISOI_02510, A0A5Q4C0T2), CSHISOI_02147 (A0A5Q4C1Y5), Ubr1 (CSHISOI_01640, A0A5Q4C388), Sof1 (CSHISOI_01168, A0A5Q4C4S1), Rkr1 (CSHISOI_01360, A0A5Q4C5D5), HRD1 (CSHISOI_00242, A0A5Q4C765)
